GDP-alpha-D-mannose biosynthesis in Dyella marensis

Class: Nucleotide-sugar biosynthesis. Proteins placed by automatic annotation (unreviewed entries).

Sub-pathway: GDP-alpha-D-mannose from alpha-D-mannose 1-phosphate (GTP route)
Step 1 of 1: mannose-1-phosphate guanylyltransferase (EC 2.7.7.13). Genes: SAMN02799615_02542 (A0A1I2G9P1)
  alpha-D-mannose 1-phosphate + GTP + H(+) = GDP-alpha-D-mannose + diphosphate [RHEA:15229]
